Organism: Lipomyces starkeyi NRRL Y-11557. Proteins placed by automatic annotation (unreviewed entries).

Other members. Genes: LIPSTDRAFT_72193 (A0A1E3Q4I0)

Pathway: L-alanine degradation via transaminase pathway (amino-acid degradation) in Lipomyces starkeyi NRRL Y-11557.
